Peptidoglycan biosynthesis in Helicobacter cetorum MIT 00-7128

Class: Cell wall biogenesis. Proteins placed by automatic annotation (unreviewed entries).

Member: D-alanine--D-alanine ligase (EC 6.3.2.4). Genes: ddl (HCW_04750, I0EMP8)
  2 D-alanine + ATP = D-alanyl-D-alanine + ADP + phosphate + H(+) [RHEA:11224]
Member: UDP-N-acetylmuramate dehydrogenase (EC 1.3.1.98). Genes: murB (HCW_01890, I0EL44)
  UDP-N-acetyl-alpha-D-muramate + NADP(+) = UDP-N-acetyl-3-O-(1-carboxyvinyl)-alpha-D-glucosamine + NADPH + H(+) [RHEA:12248]
Member: glutamate racemase (EC 5.1.1.3). Genes: murI (HCW_05220, I0EMZ0)
  L-glutamate = D-glutamate [RHEA:12813]
Member: UDP-N-acetylmuramoyl-L-alanine--D-glutamate ligase (EC 6.3.2.9). Genes: murD (HCW_03905, I0EM85)
  UDP-N-acetyl-alpha-D-muramoyl-L-alanine + D-glutamate + ATP = UDP-N-acetyl-alpha-D-muramoyl-L-alanyl-D-glutamate + ADP + phosphate + H(+) [RHEA:16429]
Member: UDP-N-acetylglucosamine 1-carboxyvinyltransferase (EC 2.5.1.7). Genes: murA (HCW_04695, I0EMN7)
  phosphoenolpyruvate + UDP-N-acetyl-alpha-D-glucosamine = UDP-N-acetyl-3-O-(1-carboxyvinyl)-alpha-D-glucosamine + phosphate [RHEA:18681]
Member: UDP-N-acetylmuramate--L-alanine ligase (EC 6.3.2.8). Genes: murC (HCW_05150, I0EMX6)
  UDP-N-acetyl-alpha-D-muramate + L-alanine + ATP = UDP-N-acetyl-alpha-D-muramoyl-L-alanine + ADP + phosphate + H(+) [RHEA:23372]
Member: UDP-N-acetylmuramoyl-L-alanyl-D-glutamate--2,6-diaminopimelate ligase (EC 6.3.2.13). Genes: murE (HCW_01485, I0EKW3)
  UDP-N-acetyl-alpha-D-muramoyl-L-alanyl-D-glutamate + meso-2,6-diaminopimelate + ATP = UDP-N-acetyl-alpha-D-muramoyl-L-alanyl-gamma-D-glutamyl-meso-2,6-diaminopimelate + ADP + phosphate + H(+) [RHEA:23676]
Member: peptidoglycan glycosyltransferase (EC 2.4.99.28). Genes: HCW_06470 (I0ENN5)
  [GlcNAc-(1->4)-Mur2Ac(oyl-L-Ala-gamma-D-Glu-L-Lys-D-Ala-D-Ala)](n)-di-trans,octa-cis-undecaprenyl diphosphate + beta-D-GlcNAc-(1->4)-Mur2Ac(oyl-L-Ala-gamma-D-Glu-L-Lys-D-Ala-D-Ala)-di-trans,octa-cis-undecaprenyl diphosphate = [GlcNAc-(1->4)-Mur2Ac(oyl-L-Ala-gamma-D-Glu-L-Lys-D-Ala-D-Ala)](n+1)-di-trans,octa-cis-undecaprenyl diphosphate + di-trans,octa-cis-undecaprenyl diphosphate + H(+) [RHEA:23708]
Member: phospho-N-acetylmuramoyl-pentapeptide-transferase (EC 2.7.8.13). Genes: mraY (HCW_03910, I0EM86)
  UDP-N-acetyl-alpha-D-muramoyl-L-alanyl-gamma-D-glutamyl-meso-2,6-diaminopimeloyl-D-alanyl-D-alanine + di-trans,octa-cis-undecaprenyl phosphate = di-trans,octa-cis-undecaprenyl diphospho-N-acetyl-alpha-D-muramoyl-L-alanyl-D-glutamyl-meso-2,6-diaminopimeloyl-D-alanyl-D-alanine + UMP [RHEA:28386]
Member: undecaprenyldiphospho-muramoylpentapeptide beta-N-acetylglucosaminyltransferase (EC 2.4.1.227). Genes: murG (HCW_03095, I0ELT1)
  di-trans,octa-cis-undecaprenyl diphospho-N-acetyl-alpha-D-muramoyl-L-alanyl-D-glutamyl-meso-2,6-diaminopimeloyl-D-alanyl-D-alanine + UDP-N-acetyl-alpha-D-glucosamine = di-trans,octa-cis-undecaprenyl diphospho-[N-acetyl-alpha-D-glucosaminyl-(1->4)]-N-acetyl-alpha-D-muramoyl-L-alanyl-D-glutamyl-meso-2,6-diaminopimeloyl-D-alanyl-D-alanine + UDP + H(+) [RHEA:31227]
Other members. Genes: murJ (HCW_04045, I0EMB3), HCW_05215 (I0EMY9)
